One subsystem of AGORA2 Lactobacillus oris PB013 T2 3, a genome-scale metabolic model of Lactobacillus oris PB013 T2 3, version 2.01: 4 reactions and 11 genes.
Reactions are grouped by the subsystem they have in other AGORA2 strains.

reaction | equation | compartment | EC | gene rule | PMID
L Citrulline N5 carbamoyldihydrolase | L-citrulline + Water + 2 proton ⇌ Carbon dioxide + Ammonium + Ornithine | cytoplasm | - | WP_003711849.1 or HMPREF9265_RS04475 or HMPREF9265_RS03000 or HMPREF9265_RS08120 or WP_003713713.1 or WP_003714002.1 | -
Glycine Amidinotransferase, Cytosolic | L-arginine + Glycine ⇌ guanidinoacetic acid + Ornithine | cytoplasm | 2.1.4.1 | HMPREF9265_RS09685 | -
Ornithine Decarboxylase | proton + Ornithine → Carbon dioxide + Putrescine | cytoplasm | 4.1.1.17 | HMPREF9265_RS05000 or HMPREF9265_RS04970 or HMPREF9265_RS02205 or WP_003711695.1 | -
L-Glutamate 5-Semialdehyde Dehydratase (Spontaneous) | L-Glutamate 5-semialdehyde → 1-Pyrroline-5-carboxylate + Water + proton | cytoplasm | - | - | -

Subsystem: Urea cycle